A KEGG organism pathway
Organism: Arthrobacter zhaoxinii (Prokaryotes > Bacteria > Actinomycetota > Arthrobacter)
Genes are placed on KEGG's reference pathway by orthology. The organism may not use every step.

## Reaction sequence 1
(1) L-Glutamate => 4-Aminobutanoate. L-Glutamate <=> 4-Aminobutanoate + CO2 (R00261, EC 4.1.1.15). Catalysed by glutamate decarboxylase: N2K95_08120.
(2) 4-Aminobutanoate <=> Succinate semialdehyde. 4-Aminobutanoate + 2-Oxoglutarate <=> Succinate semialdehyde + L-Glutamate (R01648, EC 2.6.1.19). Catalysed by 4-aminobutyrate aminotransferase / (S)-3-amino-2-methylpropionate transaminase / 5-aminovalerate transaminase: gabT (N2K95_13200).
(3) Succinate semialdehyde => Succinate. Succinate semialdehyde + NAD+ + H2O <=> Succinate + NADH + H+ (R00713, EC 1.2.1.16). Catalysed by succinate-semialdehyde dehydrogenase / glutarate-semialdehyde dehydrogenase: N2K95_04545, N2K95_14475. Alternatively: Succinate semialdehyde + NADP+ + H2O <=> Succinate + NADPH + H+ (R00714, EC 1.2.1.16, 1.2.1.79). Catalysed by succinate-semialdehyde dehydrogenase / glutarate-semialdehyde dehydrogenase: N2K95_04545, N2K95_14475.

## Further reactions
  L-Glutamate <=> Ammonia + 2-Oxoglutarate. L-Glutamate + NAD+ + H2O <=> 2-Oxoglutarate + Ammonia + NADH + H+ (R00243, EC 1.4.1.2). Catalysed by glutamate dehydrogenase: N2K95_11610.
  L-Glutamate <=> Ammonia + 2-Oxoglutarate. L-Glutamate + NADP+ + H2O <=> 2-Oxoglutarate + Ammonia + NADPH + H+ (R00248, EC 1.4.1.13, 1.4.1.4). Catalysed by glutamate dehydrogenase (NADP+): gdhA (N2K95_13570); glutamate synthase (NADPH) large chain: gltB (N2K95_07580); glutamate synthase (NADPH) small chain: N2K95_07585.
  L-Glutamine + 2-Oxoglutarate => L-Glutamate. 2 L-Glutamate + NADP+ <=> L-Glutamine + 2-Oxoglutarate + NADPH + H+ (R00114, EC 1.4.1.13). Catalysed by glutamate synthase (NADPH) large chain: gltB; glutamate synthase (NADPH) small chain: N2K95_07585.
  L-Glutamate => L-Glutamine. ATP + L-Glutamate + Ammonia <=> ADP + Orthophosphate + L-Glutamine (R00253, EC 6.3.1.2). Catalysed by glutamine synthetase: N2K95_06330, glnA (N2K95_06385).
  L-Glutamine => Ammonia + L-Glutamate. L-Glutamine + H2O <=> L-Glutamate + Ammonia (R00256, EC 3.5.1.2, 6.3.5.5). Catalysed by glutaminase: glsA (N2K95_03880), glsA (N2K95_08110); carbamoyl-phosphate synthase large subunit: carB (N2K95_09165); carbamoyl-phosphate synthase small subunit: carA (N2K95_09170); phosphoribosylformylglycinamidine synthase subunit PurQ / glutaminase: purQ (N2K95_01010).
  L-Glutamine => Carbamoyl phosphate. 2 ATP + L-Glutamine + HCO3- + H2O <=> 2 ADP + Orthophosphate + L-Glutamate + Carbamoyl phosphate (R00575, EC 6.3.5.5). Catalysed by carbamoyl-phosphate synthase large subunit: carB; carbamoyl-phosphate synthase small subunit: carA.
  L-Glutamine => D-Glucosamine 6-phosphate. L-Glutamine + D-Fructose 6-phosphate <=> L-Glutamate + D-Glucosamine 6-phosphate (R00768, EC 2.6.1.16). Catalysed by glutamine---fructose-6-phosphate transaminase (isomerizing): glmS (N2K95_12490).
  L-Glutamine => 5-Phosphoribosylamine. 5-Phosphoribosylamine + Diphosphate + L-Glutamate <=> L-Glutamine + 5-Phospho-alpha-D-ribose 1-diphosphate + H2O (R01072, EC 2.4.2.14). Catalysed by amidophosphoribosyltransferase: purF (N2K95_13800).
  (S)-1-Pyrroline-5-carboxylate <=> L-Glutamate. (S)-1-Pyrroline-5-carboxylate + NAD+ + 2 H2O <=> L-Glutamate + NADH + H+ (R00707, EC 1.2.1.88). Catalysed by RHH-type transcriptional regulator, proline utilization regulon repressor / proline dehydrogenase / delta 1-pyrroline-5-carboxylate dehydrogenase: N2K95_14405.
  (S)-1-Pyrroline-5-carboxylate <=> L-Glutamate. (S)-1-Pyrroline-5-carboxylate + NADP+ + 2 H2O <=> L-Glutamate + NADPH + H+ (R00708, EC 1.2.1.88). Catalysed by RHH-type transcriptional regulator, proline utilization regulon repressor / proline dehydrogenase / delta 1-pyrroline-5-carboxylate dehydrogenase: N2K95_14405.
  L-Alanine <=> Pyruvate. L-Alanine + 2-Oxoglutarate <=> Pyruvate + L-Glutamate (R00258, EC 2.6.1.2). Catalysed by alanine-synthesizing transaminase: N2K95_12255.
  Pyruvate => L-Alanine. L-Alanine + NAD+ + H2O <=> Pyruvate + Ammonia + NADH + H+ (R00396, EC 1.4.1.1). Catalysed by alanine dehydrogenase: ald (N2K95_15435).
  L-Aspartate <=> Oxaloacetate. L-Aspartate + 2-Oxoglutarate <=> Oxaloacetate + L-Glutamate (R00355, EC 2.6.1.1). Catalysed by aspartate aminotransferase: N2K95_12825.
  L-Aspartate => N6-(1,2-Dicarboxyethyl)-AMP. GTP + IMP + L-Aspartate <=> GDP + Orthophosphate + N6-(1,2-Dicarboxyethyl)-AMP (R01135, EC 6.3.4.4). Catalysed by adenylosuccinate synthase: N2K95_00915.
  N6-(1,2-Dicarboxyethyl)-AMP => Fumarate. N6-(1,2-Dicarboxyethyl)-AMP <=> Fumarate + AMP (R01083, EC 4.3.2.2). Catalysed by adenylosuccinate lyase: purB (N2K95_15515).
  L-Aspartate => N-Carbamoyl-L-aspartate. Carbamoyl phosphate + L-Aspartate <=> Orthophosphate + N-Carbamoyl-L-aspartate (R01397, EC 2.1.3.2). Catalysed by aspartate carbamoyltransferase catalytic subunit: N2K95_09185.
  L-Aspartate => N-(L-Arginino)succinate. ATP + L-Citrulline + L-Aspartate <=> AMP + Diphosphate + N-(L-Arginino)succinate (R01954, EC 6.3.4.5). Catalysed by argininosuccinate synthase: N2K95_05870.
  N-(L-Arginino)succinate => Fumarate. N-(L-Arginino)succinate <=> Fumarate + L-Arginine (R01086, EC 4.3.2.1). Catalysed by argininosuccinate lyase: argH (N2K95_05875).

Name of this pathway: Alanine, aspartate and glutamate metabolism - Arthrobacter zhaoxinii
KEGG pathway azx00250
Class: Metabolism > Amino acid metabolism

## Modules complete in this genome
  GABA (gamma-Aminobutyrate) shunt (M00027)
